EMBL GEMs Flavobacterium crassostreae LPB0076: Pyruvate metabolism
Organism: Flavobacterium crassostreae LPB0076
5 reactions and 4 genes.
The model file names no subsystems; reactions are grouped by the subsystem or pathway that their identifiers have in BiGG, VMH, KEGG or MetaCyc, so a group may be only a fragment of its pathway.

- Acetate + ATP ⇌ Acetyl phosphate + ADP in the cytosol. Acetate kinase (EC 2.7.2.15), encoded by WP_066331387.1.
- Acetyl-CoA + Phosphate ⇌ Acetyl phosphate + CoA in the cytosol. Phosphotransacetylase (EC 2.3.1.8), encoded by WP_066331388.1.
- Acetate + ATP + CoA → Acetyl-CoA + AMP + Diphosphate in the cytosol. Acetyl-CoA synthetase (EC 6.2.1.1), encoded by WP_066330803.1.
- FAD + L-Malate → FADH2 + Oxaloacetate in the cytosol. (S)-Malate:(acceptor) oxidoreductase (EC 1.1.5.4), encoded by WP_066331552.1.
- L-Lactate ⇌ D-Lactate in the cytosol. Lactate racemase (EC 5.1.2.1), no gene assigned.